Organism: Nitrosomonas stercoris. Proteins placed by automatic annotation (unreviewed entries).

Sub-pathway: 5-aminolevulinate from L-glutamyl-tRNA(Glu)
Step 1 of 2: glutamyl-tRNA reductase (EC 1.2.1.70). Genes: hemA (Nstercoris_01375, A0A4Y1YMT7)
  (S)-4-amino-5-oxopentanoate + tRNA(Glu) + NADP(+) = L-glutamyl-tRNA(Glu) + NADPH + H(+) [RHEA:12344]
Step 2 of 2: glutamate-1-semialdehyde 2,1-aminomutase (EC 5.4.3.8). Genes: hemL (Nstercoris_01529, A0A4Y1YQX7)
  (S)-4-amino-5-oxopentanoate = 5-aminolevulinate [RHEA:14265]

Sub-pathway: coproporphyrinogen-III from 5-aminolevulinate
Step 1 of 4: porphobilinogen synthase (EC 4.2.1.24). Genes: Nstercoris_00936 (A0A4Y1YKY9)
  2 5-aminolevulinate = porphobilinogen + 2 H2O + H(+) [RHEA:24064]
Step 2 of 4: hydroxymethylbilane synthase (EC 2.5.1.61). Genes: hemC (Nstercoris_00199, A0A4Y1YLS4)
  4 porphobilinogen + H2O = hydroxymethylbilane + 4 NH4(+) [RHEA:13185]
Step 3 of 4: uroporphyrinogen-III synthase (EC 4.2.1.75). Genes: Nstercoris_00198 (A0A4Y1YIP2)
  hydroxymethylbilane = uroporphyrinogen III + H2O [RHEA:18965]
Step 4 of 4: uroporphyrinogen decarboxylase (EC 4.1.1.37). Genes: hemE (Nstercoris_01362, A0A4Y1YLX9)
  uroporphyrinogen III + 4 H(+) = coproporphyrinogen III + 4 CO2 [RHEA:19865]

Sub-pathway: protoporphyrinogen-IX from coproporphyrinogen-III (O2 route)
Step 1 of 1: coproporphyrinogen oxidase (EC 1.3.3.3). Genes: hemF (Nstercoris_01587, A0A4Y1YMS6)
  coproporphyrinogen III + O2 + 2 H(+) = protoporphyrinogen IX + 2 CO2 + 2 H2O [RHEA:18257]

Sub-pathway: protoporphyrin-IX from protoporphyrinogen-IX
Step 1 of 1. Genes: Nstercoris_00612 (A0A4Y1YMX7)
  protoporphyrinogen IX + 3 A = protoporphyrin IX + 3 AH2 [RHEA:62000]

Pathway: protoporphyrin-IX biosynthesis (porphyrin-containing compound metabolism) in Nitrosomonas stercoris.
